Biotin metabolism in Staphylococcus equorum subsp equorum Mu2
Subsystem of AGORA2 Staphylococcus equorum subsp equorum Mu2, a genome-scale metabolic model of Staphylococcus equorum subsp equorum Mu2, version 2.01. It holds 4 reactions and 6 genes.

reaction | equation | compartment | EC | gene rule | PMID
BACCLi: biotin-[acetyl-CoA-carboxylase] ligase, irreversible | Biotinyl-5-AMP + Diphosphate → ATP + Biotin + H+ | cytosol | 6.2.1.11, 6.3.4.9, 6.3.4.10, 6.3.4.11, 6.3.4.15 | g.24945.CDS.2463 or g.24945.CDS.2773 | -
BTNCLi: biotin-carboxyl-carrier-protein:carbon-dioxide ligase (ADP-forming) | Holocarboxylase (biotin covalent bound to Lys residue of apoC) + ATP + Bicarbonate → ADP + Carboxybiotin-carboxyl-carrier protein + H+ + phosphate | cytosol | - | g.24945.CDS.2463 and g.24945.CDS.2021 and g.24945.CDS.2463 and g.24945.CDS.2099 | -
BTND1: Biotinidase (Biotin) | Biocytin + H2O → Biotin + L-lysine | cytosol | 3.5.1.12 | g.24945.CDS.849 | -
BTS4: Biotin synthase | S-Adenosyl-L-methionine + Dethiobiotin + Sulfur → Biotin + 5-Deoxyadenosine + H+ + L-methionine | cytosol | 2.8.1.6 | 1159488.5.963.peg | -

Genes: g.24945.CDS.2463, g.24945.CDS.2773, g.24945.CDS.2021, g.24945.CDS.2099, g.24945.CDS.849, 1159488.5.963.peg